# Plant-pathogen interaction - Oryza sativa japonica (Japanese rice)
KEGG pathway osa04626
Organism: Oryza sativa japonica (Japanese rice) (Eukaryotes > Plants > Monocots > Grass family)
Derived from the reference map by orthology, which does not show that the pathway is active here.
Class: Organismal Systems > Environmental adaptation

Plants lack animal-like adaptive immunity mechanisms, and therefore have evolved a specific system with multiple layers against invading pathogens. The primary response includes the perception of pathogens by cell-surface pattern-recognition receptors (PRRs) and is referred to as PAMP-triggered immunity (PTI). Activation of FLS2 and EFR triggers MAPK signaling pathway that activates defense genes for antimictobial compounds. The increase in the cytosolic Ca2+ concentration is also a regulator for production of reactive oxygen species and localized programmed cell death/hypersensitive response. The secondary response is called effector-triggered immunity (ETI). Pathogens can acquire the ability to suppress PTI by directly injecting effector proteins into the plant cell through secretion systems. In addition, pathogens can manipulate plant hormone signaling pathways to evade host immune responses using coronatine toxin. Some plants possess specific intracellular surveillance proteins (R proteins) to monitor the presence of pathogen virulence proteins. This ETI occurs with localized programmed cell death to arrest pathogen growth, resulting in cultivar-specific disease resistance.

Interactions and regulation (reference wiring, genes placed by orthology):
Key: -> activation, -| inhibition, => induced expression, =| repressed expression, --- binding, -+- dissociation, ..> indirect effect, -/- lost interaction, ... state change.
4337016 [FLS2] --- 4328912 [CNGC] group (4328912 [CNGC], 4330041 [CNGC], 4330882 [CNGC], 4333569 [CNGC], 4334172 [CNGC], 4337181 [CNGC], 4339240 [CNGC], 4340443 [CNGC], 4341189 [CNGC], 4351579 [CNGC], 9270461 [CNGC], 9271041 [CNGC])
Calcium cation -> CAM group (CAM, CaM-3, CML1, CML4, CML9, CML2, CML3, CML11, CML31, CML16, CML10, CML27, CML22, CML21, CML15, CML14, CML13, CML24, CML7, CML32, CML8, CML28, CML5, CML18, CML17, 107276719 [CALM], 130472580 [CALM], 4332664 [CALM], 107276351 [CML], 107277351 [CML], 107277511 [CML], 4324100 [CML], 4325488 [CML], 4325760 [CML], 4328628 [CML], 4334250 [CML], 4341500 [CML], 4346304 [CML], 4346325 [CML], 4347274 [CML], 4349547 [CML], 4349736 [CML], 4349740 [CML], 4351256 [CML], 4351450 [CML], 4351455 [CML]); CPK1 group (CPK1, CPK3, CPK2, CDPK1, CPK5, CPK6, CPK7, CPK9, CPK11, CPK8, CPK12, CPK13, CPK14, CPK17, CDPK5, CPK19, CPK20, CPK21, CPK22, CPK23, CK1, CPK24, CPK28, CPK29, 107276318 [CPK], 4339751 [CPK], 4342059 [CPK], 4343929 [CPK], 4344066 [CPK], 4349091 [CPK], 4352234 [CPK], 9266580 [CPK]); OsJ_01746 group (OsJ_01746, 107278041 [RBOH], 4324163 [RBOH], 4339397 [RBOH], 4345742 [RBOH], 4347158 [RBOH], 4352439 [RBOH])
Calcium cation -> MPK2; BIMK1/MAPK6 (indirect effect)
CPK1 group -> OsJ_01746 group (phosphorylation)
CAM group -> NOS1
MPK2 -> OsJ_03928/4338474 [WRKY33]/4339092 [WRKY33] (indirect effect)
BIMK1/MAPK6 -> 112939299 [WRKY22] group (112939299 [WRKY22], 4326683 [WRKY22], 4328953 [WRKY22], 9267508 [WRKY22]) (indirect effect)
4337016 [FLS2] -> 4332325 [MEKK1]/4333845 [MEKK1]
4332325 [MEKK1]/4333845 [MEKK1] -> MPK2 (indirect effect)
4332325 [MEKK1]/4333845 [MEKK1] -> MAPKK1; 4330957 [MKK4_5]/4340367 [MKK4_5]/4340368 [MKK4_5] (phosphorylation)
4330957 [MKK4_5]/4340367 [MKK4_5]/4340368 [MKK4_5] -> BIMK1/MAPK6 (phosphorylation)
MAPKK1 -> MPK2 (phosphorylation)
MAPKK1 -> BIMK1/MAPK6 (indirect effect)
4334782 [RIN4] group (4334782 [RIN4], 4335624 [RIN4], 4346097 [RIN4], 9268959 [RIN4]) --- 107276215 [RPM1] group (107276215 [RPM1], 107276258 [RPM1], 107277214 [RPM1], 107277604 [RPM1], 107278580 [RPM1], 107278689 [RPM1], 107279164 [RPM1], 107280527 [RPM1], 112939908 [RPM1], 136354131 [RPM1], 4323952 [RPM1], 4326180 [RPM1], 4335194 [RPM1], 4336576 [RPM1], 4342596 [RPM1], 4345108 [RPM1], 4347381 [RPM1], 4347382 [RPM1], 4348062 [RPM1], 4350121 [RPM1], 4350127 [RPM1], 4350132 [RPM1], 4350133 [RPM1], 4350733 [RPM1], 4351886 [RPM1], 4352270 [RPM1], 9267892 [RPM1], 9268330 [RPM1])
107276215 [RPM1] group -> the complex of HSP81-1 group (HSP81-1, HSP81-2, HSP81-3, 4342077 [HSP90B], 4345893 [HSP90B], 4347356 [HSP90B], 4352339 [HSP90B], 136351808 [HSP90A], 9267802 [HSP90A], 9267997 [HSP90A]) + OsJ_02663 + OsRAR1 (indirect effect)
4334782 [RIN4] group -> 136351175 [RPS2]/4325862 [RPS2]/4336120 [RPS2] (dissociation)
136351175 [RPS2]/4325862 [RPS2]/4336120 [RPS2] -> the complex of HSP81-1 group + OsJ_02663 + OsRAR1 (indirect effect)

Genes:
107276318: calcium-dependent protein kinase 27-like [K13412; EC 2.7.11.1]
CPK1 (4326638): calcium-dependent protein kinase 1 [K13412; EC 2.7.11.1]
CPK3 (4327438): calcium-dependent protein kinase 3 [K13412; EC 2.7.11.1]
CPK2 (4327560): calcium-dependent protein kinase 2 [K13412; EC 2.7.11.1]
CDPK1 (4328155): calcium-dependent protein kinase 4 isoform 1 [K13412; EC 2.7.11.1]
CPK5 (4330351): calcium-dependent protein kinase 5 [K13412; EC 2.7.11.1]
CPK6 (4331257): calcium-dependent protein kinase 6 [K13412; EC 2.7.11.1]
CPK7 (4331490): calcium-dependent protein kinase 7 [K13412; EC 2.7.11.1]
CPK9 (4333767): calcium-dependent protein kinase 9 [K13412; EC 2.7.11.1]
CPK11 (4334371): calcium-dependent protein kinase 11 [K13412; EC 2.7.11.1]
CPK8 (4334519): calcium-dependent protein kinase 8 [K13412; EC 2.7.11.1]
CPK12 (4336653): calcium-dependent protein kinase 12 [K13412; EC 2.7.11.1]
CPK13 (4336783): calcium-dependent protein kinase 13 [K13412; EC 2.7.11.1]
CPK14 (4339177): calcium-dependent protein kinase 14 [K13412; EC 2.7.11.1]
4339751: calcium-dependent protein kinase 15-like [K13412; EC 2.7.11.1]
4342059: CDPK-related kinase 3 [K13412; EC 2.7.11.1]
CPK17 (4342456): calcium-dependent protein kinase 17 isoform X1 [K13412; EC 2.7.11.1]
CDPK5 (4343002): calcium-dependent protein kinase 18 [K13412; EC 2.7.11.1]
CPK19 (4343373): calcium-dependent protein kinase 19 [K13412; EC 2.7.11.1]
CPK20 (4343644): calcium-dependent protein kinase 20 [K13412; EC 2.7.11.1]
4343929: CDPK-related kinase 5 [K13412; EC 2.7.11.1]
4344066: calcium/calmodulin-dependent serine/threonine-protein kinase 1-like isoform X1 [K13412; EC 2.7.11.1]
CPK21 (4346187): calcium-dependent protein kinase 21 [K13412; EC 2.7.11.1]
CPK22 (4347564): calcium-dependent protein kinase 22 [K13412; EC 2.7.11.1]
4349091: CDPK-related kinase 3 [K13412; EC 2.7.11.1]
CPK23 (4349249): calcium-dependent protein kinase 23 [K13412; EC 2.7.11.1]
CK1 (4349714): calcium-dependent protein kinase 25 [K13412; EC 2.7.11.1]
CPK24 (4349899): calcium-dependent protein kinase 24 [K13412; EC 2.7.11.1]
CPK28 (4351620): calcium-dependent protein kinase 28 [K13412; EC 2.7.11.1]
CPK29 (4351829): calcium-dependent protein kinase 29 [K13412; EC 2.7.11.1]
4352234: calcium-dependent protein kinase 27-like [K13412; EC 2.7.11.1]
9266580: calcium-dependent protein kinase 26 isoform X2 [K13412; EC 2.7.11.1]
107278041: respiratory burst oxidase homolog protein [K13447; EC 1.6.3.-, 1.11.1.-]
4324163: respiratory burst oxidase homolog protein [K13447; EC 1.6.3.-, 1.11.1.-]
OsJ_01746 (4326027): respiratory burst oxidase homolog protein [K13447; EC 1.6.3.-, 1.11.1.-]
4339397: respiratory burst oxidase homolog protein [K13447; EC 1.6.3.-, 1.11.1.-]
4345742: respiratory burst oxidase homolog protein E isoform X2 [K13447; EC 1.6.3.-, 1.11.1.-]
4347158: respiratory burst oxidase homolog protein E [K13447; EC 1.6.3.-, 1.11.1.-]
4352439: respiratory burst oxidase homolog protein [K13447; EC 1.6.3.-, 1.11.1.-]
4330967: cyclic nucleotide-gated ion channel 17 [K27629]
4340354: cyclic nucleotide-gated ion channel 17 [K27629]
4347834: cyclic nucleotide-gated ion channel 17 [K27629]
9268834: protein CNGC15b [K27629]
4328912: cyclic nucleotide-gated ion channel 1 [K05391]
4330041: protein CNGC15b [K05391]
4330882: probable cyclic nucleotide-gated ion channel 20, chloroplastic [K05391]
4333569: probable cyclic nucleotide-gated ion channel 6 [K05391]
4334172: cyclic nucleotide-gated ion channel 2 [K05391]
4337181: probable cyclic nucleotide-gated ion channel 6 [K05391]
4339240: cyclic nucleotide-gated ion channel 4 [K05391]
4340443: probable cyclic nucleotide-gated ion channel 20, chloroplastic [K05391]
4341189: cyclic nucleotide-gated ion channel 1 isoform X1 [K05391]
4351579: cyclic nucleotide-gated ion channel 18 [K05391]
9270461: putative cyclic nucleotide-gated ion channel 7 isoform X1 [K05391]
9271041: cyclic nucleotide-gated ion channel 4 [K05391]
107276719: putative calmodulin-like protein 6 [K02183]
130472580: calmodulin [K02183]
CAM (4324384): calmodulin-1 [K02183]
CaM-3 (4326903): calmodulin-3 [K02183]
CML1 (4327351): calmodulin-like protein 1 [K02183]
4332664: calmodulin-1 [K02183]
CML4 (4334072): calmodulin-like protein 4 [K02183]
CML9 (4339171): probable calcium-binding protein CML9 isoform X1 [K02183]
CAM (4339172): calmodulin-2 [K02183]
CML2 (4349699): putative calmodulin-like protein 2 [K02183]
CML3 (4351420): calmodulin-like protein 3 [K02183]
107276351: probable calcium-binding protein CML22 isoform X1 [K13448]
107277351: putative calcium-binding protein CML19 [K13448]
107277511: putative calcium-binding protein CML23 [K13448]
CML11 (4324037): probable calcium-binding protein CML11 [K13448]
4324100: probable calcium-binding protein CML12 [K13448]
CML31 (4325408): probable calcium-binding protein CML31 [K13448]
4325488: putative calcium-binding protein CML19 [K13448]
CML16 (4325693): probable calcium-binding protein CML16 [K13448]
4325760: probable calcium-binding protein CML23 [K13448]
CML10 (4325762): probable calcium-binding protein CML10 [K13448]
4328628: probable calcium-binding protein CML21 isoform X1 [K13448]
CML27 (4332731): probable calcium-binding protein CML27 [K13448]
4334250: probable calcium-binding protein CML41 [K13448]
CML22 (4336258): probable calcium-binding protein CML22 [K13448]
CML21 (4338382): probable calcium-binding protein CML21 [K13448]
CML15 (4338633): probable calcium-binding protein CML15 [K13448]
CML14 (4339701): probable calcium-binding protein CML14 [K13448]
4341500: probable calcium-binding protein CML21 [K13448]
CML13 (4343922): probable calcium-binding protein CML13 [K13448]
CML24 (4344304): probable calcium-binding protein CML24 [K13448]
CML7 (4344525): probable calcium-binding protein CML7 [K13448]
CML32 (4344651): probable calcium-binding protein CML32 [K13448]
4346304: calcium-binding protein CBP-like [K13448]
4346325: polcalcin Phl p 7 [K13448]
4347274: calmodulin-like protein 30 [K13448]
CML8 (4348517): probable calcium-binding protein CML8 [K13448]
4349547: probable calcium-binding protein CML25/26 [K13448]
4349736: calcium-binding protein CBP-like [K13448]
4349740: probable calcium-binding protein CML36 [K13448]
4351256: probable calcium-binding protein CML25/26 isoform X1 [K13448]
4351450: calcium-binding protein CBP-like [K13448]
4351455: probable calcium-binding protein CML36 [K13448]
CML28 (4351825): probable calcium-binding protein CML28 [K13448]
CML5 (4352729): calmodulin-like protein 5 [K13448]
CML18 (9266860): probable calcium-binding protein CML18 [K13448]
CML17 (9272185): probable calcium-binding protein CML17 [K13448]
NOS1 (4328006): putative nitric oxide synthase [K13427]
MPK2 (4344698): mitogen-activated protein kinase 2 [K20600; EC 2.7.11.24]
4337016: LRR receptor-like serine/threonine-protein kinase FLS2 [K13420; EC 2.7.11.1]
4334800: elongation factor Tu, mitochondrial [K02358]
9270837: elongation factor Tu, chloroplastic [K02358]
4332325: mitogen-activated protein kinase kinase kinase 1 [K13414; EC 2.7.11.25]
4333845: mitogen-activated protein kinase kinase kinase 1 [K13414; EC 2.7.11.25]
MAPKK1 (4324023): mitogen-activated protein kinase kinase 1 [K04368; EC 2.7.12.2]
4330957: mitogen-activated protein kinase kinase 5 [K13413; EC 2.7.12.2]
4340367: mitogen-activated protein kinase kinase 5 [K13413; EC 2.7.12.2]
4340368: mitogen-activated protein kinase kinase 5 [K13413; EC 2.7.12.2]
BIMK1 (4332475): mitogen-activated protein kinase 5 [K20536; EC 2.7.11.24]
MAPK6 (4340170): mitogen-activated protein kinase 1 [K14512; EC 2.7.11.24]
OsJ_03928 (4327518): WRKY transcription factor WRKY24 [K13424]
4338474: probable WRKY transcription factor 26 [K13424]
4339092: WRKY transcription factor WRKY24 [K13424]
112939299: WRKY transcription factor 22 [K13425]
4326683: WRKY transcription factor 22 [K13425]
4328953: probable WRKY transcription factor 27 [K13425]
9267508: WRKY transcription factor 22-like [K13425]
4337206: glycerol kinase [K00864; EC 2.7.1.30]
107275384: pathogenesis-related protein PRB1-3 [K13449]
107275413: pathogenesis-related protein 1 [K13449]
107275753: pathogenesis-related protein 1A [K13449]
107276458: pathogenesis-related protein PRB1-3 [K13449]
107276764: pathogenesis-related protein PRB1-3 [K13449]
107277170: pathogenesis-related protein PRB1-2 [K13449]
107277171: pathogenesis-related protein PRB1-2 [K13449]
107277316: pathogenesis-related protein 1 [K13449]
107278128: pathogenesis-related protein PRB1-3 [K13449]
107278129: pathogenesis-related protein PRB1-3 [K13449]
107281807: pathogenesis-related protein PRMS [K13449]
4325422: pathogenesis-related protein 1 [K13449]
4325424: pathogenesis-related protein PRB1-2 [K13449]
4342310: pathogenesis-related protein 1 [K13449]
4342311: pathogenesis-related protein PRB1-3 [K13449]
4342313: pathogenesis-related protein PRB1-2 [K13449]
4342314: pathogenesis-related protein PRB1-3 [K13449]
4342315: pathogenesis-related protein PRB1-2 [K13449]
4342316: pathogenesis-related protein PRB1-2 [K13449]
4342317: pathogenesis-related protein PRB1-3 [K13449]
4342318: pathogenesis-related protein 1 [K13449]
4348237: pathogenesis-related protein PRB1-2 [K13449]
9268689: pathogenesis-related protein PRB1-2 [K13449]
9270927: pathogenesis-related protein 1 [K13449]
4325029: PTI1-like tyrosine-protein kinase 1 isoform X1 [K13436; EC 2.7.11.1]
4326993: pto-interacting protein 1 [K13436; EC 2.7.11.1]
4334756: PTI1-like tyrosine-protein kinase 1 [K13436; EC 2.7.11.1]
4336242: PTI1-like tyrosine-protein kinase 3 [K13436; EC 2.7.11.1]
4337734: pto-interacting protein 1 [K13436; EC 2.7.11.1]
4347559: PTI1-like tyrosine-protein kinase 3 isoform X1 [K13436; EC 2.7.11.1]
4334782: RPM1-interacting protein 4 [K13456]
4335624: RPM1-interacting protein 4 [K13456]
4346097: RPM1-interacting protein 4 isoform X1 [K13456]
9268959: RPM1-interacting protein 4 [K13456]
107276215: disease resistance protein RPM1 [K13457]
107276258: disease resistance protein RPM1 [K13457]
107277214: disease resistance protein RPM1 [K13457]
107277604: disease resistance protein RPM1 [K13457]
107278580: LOW QUALITY PROTEIN: disease resistance protein RPM1 [K13457]
107278689: disease resistance protein RPM1-like [K13457]
107279164: disease resistance protein RPM1 [K13457]
107280527: disease resistance protein RPM1 isoform X2 [K13457]
112939908: disease resistance protein RPM1 [K13457]
136354131: disease resistance protein RPM1-like [K13457]
4323952: disease resistance protein RPM1 [K13457]
4326180: disease resistance protein RPM1 [K13457]
4335194: disease resistance protein RPM1-like [K13457]
4336576: disease resistance protein RPM1 [K13457]
4342596: disease resistance protein RPM1 [K13457]
4345108: disease resistance protein RPM1 [K13457]
4347381: disease resistance protein RPM1 [K13457]
4347382: disease resistance protein RPM1 [K13457]
4348062: disease resistance protein RPM1 [K13457]
4350121: disease resistance protein RPM1 [K13457]
4350127: LOW QUALITY PROTEIN: disease resistance protein RPM1 [K13457]
4350132: disease resistance protein RPM1 [K13457]
4350133: disease resistance protein RPM1 [K13457]
4350733: disease resistance protein RPM1 [K13457]
4351886: disease resistance protein RPM1 [K13457]
4352270: disease resistance protein RPM1 [K13457]
9267892: disease resistance protein RPM1 [K13457]
9268330: disease resistance protein RPM1 isoform X1 [K13457]
OsRAR1 (4329567): cysteine and histidine-rich domain-containing protein RAR1 [K13458]
OsJ_02663 (4326682): protein SGT1 homolog [K12795]
4342077: endoplasmin homolog [K09487]
4345893: heat shock protein 90-5, chloroplastic [K09487]
4347356: heat shock protein 90-5, chloroplastic [K09487]
4352339: heat shock protein 90-6, mitochondrial [K09487]
136351808: heat shock protein 81-3 [K04079]
HSP81-1 (4345951): heat shock protein 81-1 [K04079]
HSP81-2 (4347402): heat shock protein 81-2 [K04079]
HSP81-3 (4347405): heat shock protein 81-3 [K04079]
9267802: heat shock protein 81-3-like [K04079]
9267997: heat shock protein 82 [K04079]
136351175: disease resistance protein RPS2-like [K13459]
4325862: disease resistance protein RPS2 [K13459]
4336120: disease resistance protein RPS2 [K13459]
4329463: serine/threonine-protein kinase PBS1 [K13430; EC 2.7.11.1]
4335687: probable serine/threonine-protein kinase PBL7 [K13430; EC 2.7.11.1]
4346962: protein EDS1L [K18875]
4329339: cysteine proteinase 1 [K01373; EC 3.4.22.41]
4335455: cysteine proteinase 1 [K01373; EC 3.4.22.41]
4343231: probable cysteine protease RD19D [K01373; EC 3.4.22.41]
4323946: 3-ketoacyl-CoA synthase 5 [K15397; EC 2.3.1.199]
4328676: 3-ketoacyl-CoA synthase 11 isoform X1 [K15397; EC 2.3.1.199]
4330627: 3-ketoacyl-CoA synthase 6 [K15397; EC 2.3.1.199]
4331113: 3-ketoacyl-CoA synthase 12 [K15397; EC 2.3.1.199]
4331714: probable 3-ketoacyl-CoA synthase 20 [K15397; EC 2.3.1.199]
4331836: 3-ketoacyl-CoA synthase 10 [K15397; EC 2.3.1.199]
4332090: 3-ketoacyl-CoA synthase 6 [K15397; EC 2.3.1.199]
4332236: 3-ketoacyl-CoA synthase 1 [K15397; EC 2.3.1.199]
4332981: 3-ketoacyl-CoA synthase 12 [K15397; EC 2.3.1.199]
4332986: 3-ketoacyl-CoA synthase 19 [K15397; EC 2.3.1.199]
4339645: 3-ketoacyl-CoA synthase 4 [K15397; EC 2.3.1.199]
4339684: 3-ketoacyl-CoA synthase 11 [K15397; EC 2.3.1.199]
4340691: 3-ketoacyl-CoA synthase 6 [K15397; EC 2.3.1.199]
4340693: 3-ketoacyl-CoA synthase 6 [K15397; EC 2.3.1.199]
4340694: 3-ketoacyl-CoA synthase 5 [K15397; EC 2.3.1.199]
4340695: 3-ketoacyl-CoA synthase 5 [K15397; EC 2.3.1.199]
4341445: 3-ketoacyl-CoA synthase 11 [K15397; EC 2.3.1.199]
4346846: 3-ketoacyl-CoA synthase 17 [K15397; EC 2.3.1.199]
4348145: 3-ketoacyl-CoA synthase 1-like [K15397; EC 2.3.1.199]
KCS20 (4348632): probable 3-ketoacyl-CoA synthase 20 [K15397; EC 2.3.1.199]
4348874: 3-ketoacyl-CoA synthase 12 [K15397; EC 2.3.1.199]
4350817: 3-ketoacyl-CoA synthase 20 [K15397; EC 2.3.1.199]
9269580: 3-ketoacyl-CoA synthase 19-like [K15397; EC 2.3.1.199]
9271565: 3-ketoacyl-CoA synthase 4 [K15397; EC 2.3.1.199]
9272344: LOW QUALITY PROTEIN: 3-ketoacyl-CoA synthase 6 [K15397; EC 2.3.1.199]
4336126: probable WRKY transcription factor 2 isoform X2 [K18835]
4345940: probable WRKY transcription factor 2 [K18835]
4347399: probable WRKY transcription factor 2 [K18835]
107275554: receptor-like protein EIX2 [K13466]
107275602: LOW QUALITY PROTEIN: receptor-like protein EIX2 [K13466]
107275803: receptor-like protein EIX2 [K13466]
107275932: receptor-like protein EIX1 [K13466]
107278245: receptor-like protein EIX2 [K13466]
4340067: receptor-like protein EIX2 [K13466]
4340068: receptor-like protein EIX1 [K13466]
4346191: receptor-like protein EIX2 [K13466]
4350729: receptor-like protein EIX2 isoform X1 [K13466]
4350731: receptor-like protein EIX2 [K13466]
4350737: receptor-like protein EIX2 [K13466]
9266262: receptor-like protein EIX2 [K13466]
9268112: receptor-like protein EIX2 [K13466]
9268844: receptor-like protein EIX2 [K13466]
9272461: receptor-like protein EIX1 [K13466]
107276510: receptor kinase-like protein Xa21 [K13437]
CEBIP (4331522): chitin elicitor-binding protein precursor [K13473]
CERK1 (4346173): chitin elicitor receptor kinase 1 isoform 1 precursor [K13429]
RLK10 (9270778): LysM domain receptor-like kinase 10 precursor [K13429]

Compounds on the reference map, across all species:
Hydrogen peroxide; Calcium cation; Nitric oxide; Superoxide; Hydroxyl radical

Related pathways:
Endocytosis

References:
Zipfel C. Pattern-recognition receptors in plant innate immunity. Curr Opin Immunol 20:10-6 (2008) doi:10.1016/j.coi.2007.11.003
Chinchilla D et al. One for all: the receptor-associated kinase BAK1. Trends Plant Sci 14:535-41 (2009) doi:10.1016/j.tplants.2009.08.002
Boller T and He SY. Innate immunity in plants: an arms race between pattern recognition receptors in plants and effectors in microbial pathogens. Science 324:742-4 (2009) doi:10.1126/science.1171647
Ma W et al. Cyclic nucleotide gated channels and related signaling components in plant innate immunity. Plant Signal Behav 4:277-82 (2009) doi:10.4161/psb.4.4.8103
Asai T et al. MAP kinase signalling cascade in Arabidopsis innate immunity. Nature 415:977-83 (2002) doi:10.1038/415977a
Zipfel C and Felix G. Plants and animals: a different taste for microbes? Curr Opin Plant Biol 8:353-60 (2005) doi:10.1016/j.pbi.2005.05.004
He P et al. Elicitation and suppression of microbe-associated molecular pattern-triggered immunity in plant-microbe interactions. Cell Microbiol 9:1385-96 (2007) doi:10.1111/j.1462-5822.2007.00944.x
de Wit PJ. How plants recognize pathogens and defend themselves. Cell Mol Life Sci 64:2726-32 (2007) doi:10.1007/s00018-007-7284-7
Chisholm ST et al. Host-microbe interactions: shaping the evolution of the plant immune response. Cell 124:803-14 (2006) doi:10.1016/j.cell.2006.02.008
McHale L et al. Plant NBS-LRR proteins: adaptable guards. Genome Biol 7:212 (2006) doi:10.1186/gb-2006-7-4-212
Dangl JL and Jones JD. Plant pathogens and integrated defence responses to infection. Nature 411:826-33 (2001) doi:10.1038/35081161
Jones JD and Dangl JL. The plant immune system. Nature 444:323-9 (2006) doi:10.1038/nature05286
da Cunha L et al. Innate immunity in plants: a continuum of layered defenses. Microbes Infect 8:1372-81 (2006) doi:10.1016/j.micinf.2005.12.018
Mudgett MB. New insights to the function of phytopathogenic bacterial type III effectors in plants. Annu Rev Plant Biol 56:509-31 (2005) doi:10.1146/annurev.arplant.56.032604.144218
Ma W and Berkowitz GA. The grateful dead: calcium and cell death in plant innate immunity. Cell Microbiol 9:2571-85 (2007) doi:10.1111/j.1462-5822.2007.01031.x
Schulze-Lefert P. Plant immunity: the origami of receptor activation. Curr Biol 14:R22-4 (2004) doi:10.1016/j.cub.2003.12.017
Van der Biezen EA and Jones JD. Plant disease-resistance proteins and the gene-for-gene concept. Trends Biochem Sci 23:454-6 (1998) PMID:9868361
Abramovitch RB et al. Bacterial elicitation and evasion of plant innate immunity. Nat Rev Mol Cell Biol 7:601-11 (2006) doi:10.1038/nrm1984
